Organism: Marinithermus hydrothermalis DSM 14884, genome GCF_000195335.1 (Deinococcota); 8 of 13 orthologous groups of one pathway present.

- PanB, Ketopantoate hydroxymethyltransferase (COG0413; EC 2.1.2.11): MARKY_RS02545 (WP_013703302.1, 276 aa)
- PanE, Ketopantoate reductase (COG1893; EC 1.1.1.169): MARKY_RS02550 (WP_013703303.1, 302 aa)
- PanD, Aspartate 1-decarboxylase (COG0853; EC 4.1.1.11): MARKY_RS06700 (WP_013704123.1, 116 aa)
- GadA, Aspartate 1-decarboxylase (COG0076; EC 4.1.1.11): MARKY_RS09675 (WP_013704703.1, 502 aa)
- PanC, Pantothenate synthetase (pantoate--beta-alanine ligase, AMP-forming) (COG0414; EC 6.3.2.1): MARKY_RS01210 (WP_041657752.1, 277 aa)
- CoaBC, Phosphopantothenoylcysteine synthetase (COG0452; EC 4.1.1.36;EC 6.3.2.5): MARKY_RS08155 (WP_013704404.1, 398 aa)
- CoaD, Phosphopantetheine adenylyltransferase (COG0669; EC 2.7.7.3): MARKY_RS06715 (WP_013704126.1, 163 aa)
- CoaE, Dephospho-CoA kinase (COG0237; EC 2.7.1.24): MARKY_RS05930 (WP_013703973.1, 199 aa)
Not found in this genome: aPPS (COG1701), CoaA (COG1072), PanK (COG5146), PoK (COG1829), CAB4 (COG1019)

Pathway or system: Pantothenate/CoA biosynthesis.
